Cysteine degradation

Organism: Solanum lycopersicum
Source: Plant Reactome R-SLY-1119612; GO: L-cysteine catabolic process (GO:0019448)

Inferred computationally, by protein orthology, from the curated rice pathway; names of forms and residue numbers follow that pathway's proteins.

Parent pathway: Amino acid catabolism

Steps (the source gives no order; links and order are inferred where one step's product is used by another):

Reaction 1: Formation of sulfite
Reaction: S-sulfanylglutathione + H2O + O2 -> sulfite(2-) + GSH
Location: mitochondrial matrix
Catalyst: Homologues of Sulfur dioxygenase, sulfur dioxygenase activity (EC 1.13.11.18)
Where:
  GSH = glutathione
  Homologues of Sulfur dioxygenase = any of LOC101244058, LOC101254405
Next: step 2

Reaction 2: Conversion of sulfite to sulfate
Reaction: H2O + sulfite(2-) + O2 -> H2O2 + SO4(2-)
Location: mitochondrial matrix
Catalyst: SO, sulfite oxidase activity (EC 1.8.3.1)
Where:
  SO4(2-) = sulfate

Reaction 3: Conversion of L-Cys to L-Ala
Reaction: a protein L-cysteine + L-Cys -> L-Ala + a protein-S-sulfanylcysteine
Location: mitochondrial matrix
Catalyst: LOC101247277, cysteine desulfurase activity (EC 2.8.1.7)
Where:
  L-Cys = L-cysteine zwitterion
  L-Ala = L-alanine zwitterion

Reaction 4: Conversion of L-Cys to sulfide
Reaction: H2O + L-Cys -> NH3 + S(2-) + PYR
Location: peroxisomal matrix
Catalyst: Homologues of L-cysteine desulfhydrase 2, L-cysteine desulfhydrase activity (EC 4.4.1.1)
Where:
  S(2-) = sulfide(2-)
  PYR = pyruvate
  Homologues of L-cysteine desulfhydrase 2 = any of LOC101267603, LOC101258894

Reaction 5: Conversion of L-Cys to sulfide
Reaction: H2O + L-Cys -> NH3 + PYR + S(2-)
Location: cytosol
Catalyst: Homologues of L-cysteine desulfhydrase 1, L-cysteine desulfhydrase activity (EC 4.4.1.1)
Where:
  Homologues of L-cysteine desulfhydrase 1 = any of LOC101267603, LOC101258894

Reaction 6: Conversion of 3-mercaptopyruvate to pyruvate
Reaction: 3MPYR + HCN -> HSCN + PYR
Location: mitochondrial matrix
Catalyst: Homologues of thiosulfate sulfurtransferase [cytosol], 3-mercaptopyruvate sulfurtransferase activity (EC 2.8.1.2)
Where:
  3MPYR = 3-mercaptopyruvate
  HCN = hydrogen cyanide
  HSCN = thiocyanate
  Homologues of thiosulfate sulfurtransferase = any of MST1, Solyc02g078990.3

Members (8): LOC101244058, LOC101247277, LOC101254405, LOC101258894, LOC101267603, MST1, SO, Solyc02g078990.3